Organism: Gossypium hirsutum
Source: MapMan bin assignment (PLAZA 5.0)

Poly(A)-specific ribonuclease (2):
Gohir.A01G091900, Gohir.D01G062100

CCR4-NOT complex (36):
Gohir.A13G105600, Gohir.A11G078000, Gohir.D11G336900, Gohir.A12G095700, Gohir.D13G109400, Gohir.D11G082333, Gohir.A05G098900, Gohir.A07G093300, Gohir.A07G111801, Gohir.D12G098300, Gohir.D01G188600, Gohir.D11G267900, Gohir.D11G082400, Gohir.A13G229400, Gohir.A13G229800, Gohir.A08G000137, Gohir.A05G100500, Gohir.D13G235300, Gohir.A08G000088, Gohir.A09G097600, Gohir.A08G007000, Gohir.D05G098901, Gohir.D04G094600, Gohir.D07G115400, Gohir.D09G125500,
Gohir.D08G008800, Gohir.D07G097900, Gohir.A11G257900, Gohir.D05G100300, Gohir.D13G235000, Gohir.D08G017100, Gohir.A04G053600, Gohir.D09G097301, Gohir.A01G198400, Gohir.A09G129500, Gohir.D08G010100

MapMan bin: RNA processing > RNA surveillance > mRNA deadenylation-dependent decay > mRNA deadenylation
Identifier: 16.4.2.1
Parent bin: RNA processing > RNA surveillance > mRNA deadenylation-dependent decay
Child terms with annotated genes: RNA processing > RNA surveillance > mRNA deadenylation-dependent decay > mRNA deadenylation > poly(A)-specific ribonuclease (PARN) (2); RNA processing > RNA surveillance > mRNA deadenylation-dependent decay > mRNA deadenylation > CCR4-NOT complex (36)
